Inositol phosphate metabolism in unclassified Prevotella (metagenomic species pangenome msp_1106)
Subsystem of Gut microbiome atlas model msp_1106, a genome-scale metabolic model of unclassified Prevotella (metagenomic species pangenome msp_1106). It holds 4 reactions.
The model file names no subsystems; reactions are grouped by the subsystem or pathway that their identifiers have in BiGG, VMH, KEGG or MetaCyc, so a group may be only a fragment of its pathway.

- H2O + Inositol 1-phosphate → Phosphate + H+ + L-Inositol in the cytosol. myo-Inositol 1-phosphate phosphahydrolase (EC 3.1.3.25), no gene assigned.
- H2O + Inositol 4-phosphate → Phosphate + H+ + L-Inositol in the cytosol. myo-Inositol 4-phosphate phosphahydrolase (EC 3.1.3.25), no gene assigned.
- 2-Inosose → H2O + DKDI in the cytosol. 2,4,6/3,5-Pentahydroxycyclohexanone hydro-lyase (EC 4.2.1.44), no gene assigned.
- ATP + 1-Phosphatidyl-myo-inositol → ADP + Phosphatidylinositol 4-phosphate in the cytosol. ATP:1-Phosphatidyl-1D-myo-inositol 4-phosphotransferase (EC 2.7.1.67), no gene assigned.